A KEGG organism pathway
Organism: Parastagonospora nodorum (Eukaryotes > Fungi > Ascomycetes > Dothideomycetes)
Genes are placed on KEGG's reference pathway by orthology. The organism may not use every step.

## Interactions and regulation (reference wiring, genes placed by orthology)
- SNOG_03484 [MFAL] activates SNOG_10426 [STE2].
- SNOG_05017 [CSNK1] inhibits SNOG_10426 [STE2] and SNOG_09060 [STE3]/SNOG_09062 [STE3] by phosphorylation.
- SNOG_05097 [NEDD4] inhibits SNOG_10426 [STE2] and SNOG_09060 [STE3]/SNOG_09062 [STE3] by ubiquitination.
- SNOG_05962 [RGA1_2] inhibits SNOG_12991 [CDC42].
- SNOG_12991 [CDC42] activates the complex of SNOG_12485 + SNOG_09256 [CLA4] and SNOG_01165 [BNI1].
- SNOG_12774 [BEM1] binds SNOG_12991 [CDC42], the complex of SNOG_12485 + SNOG_09256 [CLA4] and SNOG_06161 [CDC24].
- SNOG_06161 [CDC24] activates SNOG_12991 [CDC42].
- SNOG_12485 activates SNOG_07664 [STE11] by phosphorylation.
- SNOG_07664 [STE11] activates SNOG_05651 [STE7] by phosphorylation.
- SNOG_05651 [STE7] activates AY847792 by phosphorylation.
- AY847792 activates SNOG_01165 [BNI1] and SNOG_09292 [STE12] by phosphorylation.
- SNOG_09292 [STE12] binds SNOG_07762 SNOG_07763.
- SNOG_10335 [STE50] binds SNOG_07664 [STE11].
- SNOG_02104 [PTP2_3] inhibits AY847792 by dephosphorylation.
- SNOG_11864 [MSG5] inhibits AY847792 by dephosphorylation.
- The complex of SNOG_00288 [GNG] + SNOG_16044 [GNB1] activates the complex of SNOG_12485 + SNOG_09256 [CLA4].
- SNOG_06366 activates SNOG_07073 [PRKCA] by phosphorylation.
- SNOG_07073 [PRKCA] activates SNOG_12215 [BCK1] by phosphorylation.
- SNOG_12215 [BCK1] activates SNOG_11919 [MKK1_2] by phosphorylation.
- SNOG_12035 [WSC]/SNOG_16376 [WSC] activates SNOG_09574 [ROM1_2].
- SNOG_09574 [ROM1_2] activates SNOG_01453 [RHOA].
- SNOG_01453 [RHOA] activates SNOG_07073 [PRKCA] and SNOG_01165 [BNI1].
- SNOG_16007 [SAC7] inhibits SNOG_01453 [RHOA].
- SNOG_15193 induces expression of SNOG_12024 [1,3-beta-glucan synthase].
- SNOG_08403 [PAF1] induces expression of SNOG_12024 [1,3-beta-glucan synthase].
- SNOG_02841 [SHO1] activates SNOG_12991 [CDC42].
- SNOG_02841 [SHO1] binds SNOG_07664 [STE11], SNOG_10335 [STE50] and SNOG_02007 [PBS2].
- SNOG_12991 [CDC42] activates the complex of SNOG_09256 [CLA4] + SNOG_12485.
- SNOG_12991 [CDC42] binds SNOG_10335 [STE50].
- The complex of SNOG_09256 [CLA4] + SNOG_12485 activates SNOG_07664 [STE11] by phosphorylation.
- SNOG_07664 [STE11] activates SNOG_02007 [PBS2] by phosphorylation.
- SNOG_02007 [PBS2] activates SNOG_13296 [P38] by phosphorylation.
- SNOG_13296 [P38] inhibits SNOG_05677 [SKO1] and the complex of SNOG_07351 [HSL1] + SNOG_07246 [PRMT5] by phosphorylation.
- SNOG_05677 [SKO1] activates the complex of SNOG_07413 [SSN6] + SNOG_09340 [TUP1].
- The complex of SNOG_07351 [HSL1] + SNOG_07246 [PRMT5] inhibits SNOG_09600 [SWE1].
- SNOG_09600 [SWE1] inhibits the complex of SNOG_13052 [CDC28] + SNOG_07107 [CLB2] by phosphorylation.
- SNOG_05679 [OPY2] binds SNOG_10335 [STE50].
- SNOG_11562 [SLN1] activates SNOG_07513 [YPD1] by phosphorylation.
- SNOG_07513 [YPD1] inhibits SNOG_09580 [SSK1] by phosphorylation.
- SNOG_09580 [SSK1] activates SNOG_07195 by phosphorylation.
- SNOG_07195 activates SNOG_02007 [PBS2] by phosphorylation.
- SNOG_10788 [PTC1] inhibits SNOG_13296 [P38] by dephosphorylation.
- SNOG_02104 [PTP2_3] inhibits SNOG_13296 [P38] by dephosphorylation.
- SNOG_02841 [SHO1] activates SNOG_06161 [CDC24].
- SNOG_12991 [CDC42] activates SNOG_12485 and SNOG_11637 [YWHAE]/SNOG_03634 [YWHAE].
- SNOG_11637 [YWHAE]/SNOG_03634 [YWHAE] activates SNOG_12485.
- SNOG_10335 [STE50] activates SNOG_07664 [STE11].
- SNOG_05679 [OPY2] activates SNOG_10335 [STE50].
- SNOG_09292 [STE12] binds SNOG_11539 [TEAD].

## Genes
- SNOG_03484: hypothetical protein [K11234]
- SNOG_10426: hypothetical protein [K11213]
- SNOG_09060: hypothetical protein [K04627]
- SNOG_09062: hypothetical protein [K04627]
- SNOG_05017: hypothetical protein [K02218; EC 2.7.11.1]
- SNOG_05097: hypothetical protein [K10591; EC 2.3.2.26]
- SNOG_16044: hypothetical protein [K04536]
- SNOG_00288: hypothetical protein [K07973]
- SNOG_05180: hypothetical protein [K19838]
- SNOG_06161: hypothetical protein [K11236]
- SNOG_12991: hypothetical protein [K04393]
- SNOG_05962: hypothetical protein [K19839]
- SNOG_12774: hypothetical protein [K11237]
- SNOG_12485 (SNOG_12486): hypothetical protein [K04409; EC 2.7.11.1]
- SNOG_09256: hypothetical protein [K19833; EC 2.7.11.1]
- SNOG_01165: hypothetical protein [K11238]
- SNOG_07664: hypothetical protein [K11228; EC 2.7.11.25]
- SNOG_10335: hypothetical protein [K19841]
- SNOG_05651: hypothetical protein [K11226; EC 2.7.12.2]
- AY847792 (SNOG_03299): MAP kinase [K04371; EC 2.7.11.24]
- SNOG_02104: hypothetical protein [K19806; EC 3.1.3.48]
- SNOG_11864: hypothetical protein [K11240; EC 3.1.3.48]
- SNOG_09292: hypothetical protein [K11215]
- SNOG_07762 SNOG_07763 (SNOG_07764): hypothetical protein [K12412]
- SNOG_13052: hypothetical protein [K04563; EC 2.7.11.22]
- SNOG_12035: hypothetical protein [K11244]
- SNOG_16376: hypothetical protein [K11244]
- SNOG_09574: hypothetical protein [K19842]
- SNOG_03928: hypothetical protein [K00888; EC 2.7.1.67]
- SNOG_12229: hypothetical protein [K00889; EC 2.7.1.68]
- SNOG_01453: hypothetical protein [K04513]
- SNOG_16007: hypothetical protein [K19845]
- SNOG_07073: hypothetical protein [K02677; EC 2.7.11.13]
- SNOG_06366 (SNOG_06367): hypothetical protein [K06276; EC 2.7.11.1]
- SNOG_12215: hypothetical protein [K11229; EC 2.7.11.25]
- SNOG_11919: hypothetical protein [K08294; EC 2.7.12.2]
- SNOG_15193 (SNOG_15194): hypothetical protein [K09265]
- SNOG_12024: hypothetical protein [K00706; EC 2.4.1.34]
- SNOG_08403: hypothetical protein [K15174]
- SNOG_07107: hypothetical protein [K23469]
- SNOG_02841: hypothetical protein [K11246]
- SNOG_05679: hypothetical protein [K19850]
- SNOG_11562: hypothetical protein [K11231; EC 2.7.13.3]
- SNOG_07513: hypothetical protein [K11232]
- SNOG_09580: hypothetical protein [K11233]
- SNOG_07195 (SNOG_07196): hypothetical protein [K11230; EC 2.7.11.25]
- SNOG_02007: hypothetical protein [K11227; EC 2.7.12.2]
- SNOG_13296: hypothetical protein [K04441; EC 2.7.11.24]
- SNOG_10788: hypothetical protein [K19704; EC 3.1.3.16]
- SNOG_03768: hypothetical protein [K00006; EC 1.1.1.8]
- SNOG_03222 (SNOG_03223): hypothetical protein [K03781; EC 1.11.1.6]
- SNOG_03173: hypothetical protein [K03781; EC 1.11.1.6]
- SNOG_14133: hypothetical protein [K03781; EC 1.11.1.6]
- SNOG_14863: hypothetical protein [K03781; EC 1.11.1.6]
- SNOG_05677: hypothetical protein [K09051]
- SNOG_07413: hypothetical protein [K06665]
- SNOG_09340: hypothetical protein [K06666]
- SNOG_07351: hypothetical protein [K02515; EC 2.7.11.-]
- SNOG_07246: hypothetical protein [K02516; EC 2.1.1.320]
- SNOG_09600: hypothetical protein [K03114; EC 2.7.11.1]
- SNOG_11637: hypothetical protein [K06630]
- SNOG_03634: hypothetical protein [K06630]
- SNOG_11539: hypothetical protein [K09448]

The pathway described above: MAPK signaling pathway - yeast - Parastagonospora nodorum
KEGG pathway pno04011
Class: Environmental Information Processing > Signal transduction
